One subsystem of AGORA2 Shigella sonnei FDAARGOS 128, a genome-scale metabolic model of Shigella sonnei FDAARGOS 128, version 2.01: 6 reactions and 4 genes.

reaction | equation | compartment | EC | gene rule | PMID
L-ascorbate 6-phosphate lactonase | L-ascorbate-6-phosphate + H2O -> 3-keto-L-gulonate-6-phosphate + H+ | cytosol | 3.1.1.- | Shigella_sonnei_FDAARGOS_128__.RAST.CDS.4043 | -
galactarate dehydratase | D-Galactarate -> 5-Dehydro-4-deoxy-D-glucarate + H2O | cytosol | 4.2.1.42 | Shigella_sonnei_FDAARGOS_128__.RAST.CDS.159 | -
5-dehydro-4-deoxyglucarate aldolase | 5-Dehydro-4-deoxy-D-glucarate -> 2-Hydroxy-3-oxopropanoate + Pyruvate | cytosol | 4.1.2.20 | Shigella_sonnei_FDAARGOS_128__.RAST.CDS.162 | -
2-dehydro-3-deoxyglucarate aldolase (EC 4.1.2.20) | 2-Hydroxy-3-oxopropanoate + Pyruvate <-> 2-Dehydro-3-deoxy-D-glucarate | cytosol | 4.1.2.20 | Shigella_sonnei_FDAARGOS_128__.RAST.CDS.162 | -
glucarate dehydratase | D-glucarate(2-) -> 5-Dehydro-4-deoxy-D-glucarate + H2O | cytosol | 4.2.1.40 | Shigella_sonnei_FDAARGOS_128__.RAST.CDS.534 | -
D-glucarate hydro-lyase | D-glucarate(2-) -> 2-Dehydro-3-deoxy-D-glucarate + H2O | cytosol | 4.2.1.40 | Shigella_sonnei_FDAARGOS_128__.RAST.CDS.534 | -

Genes: Shigella_sonnei_FDAARGOS_128__.RAST.CDS.162, Shigella_sonnei_FDAARGOS_128__.RAST.CDS.4043, Shigella_sonnei_FDAARGOS_128__.RAST.CDS.159, Shigella_sonnei_FDAARGOS_128__.RAST.CDS.534

Subsystem: Ascorbate and aldarate metabolism